A KEGG organism pathway
Organism: Porticoccus sp. Uisw_050_02 (Prokaryotes > Bacteria > other Gammaproteobacteria > Porticoccus)
Genes are placed on KEGG's reference pathway by orthology. The organism may not use every step.
Only part of this genome's gene assignments is listed here.

## Reactions
- GTP => 2,5-Diamino-6-(5-phospho-D-ribosylamino)pyrimidin-4(3H)-one. GTP + 4 H2O <=> Formate + 2,5-Diamino-6-(5-phospho-D-ribosylamino)pyrimidin-4(3H)-one + 2 Orthophosphate (R00425, EC 3.5.4.25). Catalysed by 3,4-dihydroxy 2-butanone 4-phosphate synthase / GTP cyclohydrolase II: ribBA (ABXT41_00555).
- 7-Carboxy-7-carbaguanine => 7-Cyano-7-carbaguanine. 2 ATP + Ammonia + 7-Carboxy-7-carbaguanine <=> 2 AMP + 2 Diphosphate + 7-Cyano-7-carbaguanine (R09978, EC 6.3.4.20). Catalysed by 7-cyano-7-deazaguanine synthase: queC (ABXT41_02410).

Name of this pathway: Folate biosynthesis - Porticoccus sp. Uisw_050_02
KEGG pathway port00790
Class: Metabolism > Metabolism of cofactors and vitamins
